Organism: Cucumis sativus
Source: MapMan bin assignment (MapMan store resource 536)

Genes assigned to this bin (2):
- csav3_3g040050
- csav3_7g006140

MapMan bin: RNA biosynthesis > RNA polymerase II-dependent transcription > transcription co-activation > MEDIATOR complex > tail module > component MED15
Identifier: 15.3.4.4.3.5
Parent bin: RNA biosynthesis > RNA polymerase II-dependent transcription > transcription co-activation > MEDIATOR complex > tail module
